Isopentenyl diphosphate biosynthesis via DXP pathway in Succiniclasticum ruminis

Class: Isoprenoid biosynthesis. Proteins placed by automatic annotation (unreviewed entries).

Sub-pathway: isopentenyl diphosphate from 1-deoxy-D-xylulose 5-phosphate
Step 1 of 6: 1-deoxy-D-xylulose-5-phosphate reductoisomerase (EC 1.1.1.267). Genes: dxr (SAMN04487864_1122, A0A1G6N476)
  2-C-methyl-D-erythritol 4-phosphate + NADP(+) = 1-deoxy-D-xylulose 5-phosphate + NADPH + H(+) [RHEA:13717]
Step 2 of 6: 2-C-methyl-D-erythritol 4-phosphate cytidylyltransferase (EC 2.7.7.60). Genes: ispD (SAMN04487864_102111, A0A1G6IJI5)
  2-C-methyl-D-erythritol 4-phosphate + CTP + H(+) = 4-CDP-2-C-methyl-D-erythritol + diphosphate [RHEA:13429]
Step 3 of 6: 4-(cytidine 5'-diphospho)-2-C-methyl-D-erythritol kinase (EC 2.7.1.148). Genes: ispE (SAMN04487864_101260, A0A1G6HUR4)
  4-CDP-2-C-methyl-D-erythritol + ATP = 4-CDP-2-C-methyl-D-erythritol 2-phosphate + ADP + H(+) [RHEA:18437]
Step 4 of 6: 2-C-methyl-D-erythritol 2,4-cyclodiphosphate synthase (EC 4.6.1.12). Genes: ispF (SAMN04487864_102110, A0A1G6IJ87)
  4-CDP-2-C-methyl-D-erythritol 2-phosphate = 2-C-methyl-D-erythritol 2,4-cyclic diphosphate + CMP [RHEA:23864]
Step 5 of 6: (E)-4-hydroxy-3-methylbut-2-enyl-diphosphate synthase (flavodoxin) (EC 1.17.7.3). Genes: ispG (SAMN04487864_1193, A0A1G6P3I3)
  (2E)-4-hydroxy-3-methylbut-2-enyl diphosphate + oxidized [flavodoxin] + H2O + 2 H(+) = 2-C-methyl-D-erythritol 2,4-cyclic diphosphate + reduced [flavodoxin] [RHEA:43604]
Step 6 of 6: 4-hydroxy-3-methylbut-2-enyl diphosphate reductase (EC 1.17.7.4). Genes: ispH (SAMN04487864_10967, A0A1G6MD54)
  isopentenyl diphosphate + 2 oxidized [2Fe-2S]-[ferredoxin] + H2O = (2E)-4-hydroxy-3-methylbut-2-enyl diphosphate + 2 reduced [2Fe-2S]-[ferredoxin] + 2 H(+) [RHEA:24488]
  dimethylallyl diphosphate + 2 oxidized [2Fe-2S]-[ferredoxin] + H2O = (2E)-4-hydroxy-3-methylbut-2-enyl diphosphate + 2 reduced [2Fe-2S]-[ferredoxin] + 2 H(+) [RHEA:24825]
